One subsystem of EMBL GEMs Litoreibacter arenae DSM 19593, a genome-scale metabolic model of Litoreibacter arenae DSM 19593: 3 reactions and 5 genes.
The model file names no subsystems; reactions are grouped by the subsystem or pathway that their identifiers have in BiGG, VMH, KEGG or MetaCyc, so a group may be only a fragment of its pathway.

1. Glycolate oxidase, EC 1.1.3.15
   Glycolate + O2 -> Glyoxylate + Hydrogen peroxide  (cytosol)
   Genes: WP_021101157.1 and WP_021101159.1 and WP_040818226.1

2. Glyoxylate oxidase
   Glyoxylate + H2O + NAD+ -> 2 H+ + NADH + Oxalate  (cytosol)
   Genes: WP_021099445.1

3. Glycine oxidase, EC 1.4.3.19, 1.4.3.3
   Glycine + H2O + O2 -> Glyoxylate + Hydrogen peroxide + Ammonium  (cytosol)
   Genes: WP_021102437.1

Subsystem: Glyoxylate and dicarboxylate metabolism